5-phospho-alpha-D-ribose 1-diphosphate biosynthesis in Streptomyces cacaoi

Class: Metabolic intermediate biosynthesis. Proteins placed by automatic annotation (unreviewed entries).

Sub-pathway: 5-phospho-alpha-D-ribose 1-diphosphate from D-ribose 5-phosphate (route I)
Step 1 of 1: ribose-phosphate diphosphokinase (EC 2.7.6.1). Genes: prs (SCA03_19410, A0A4Y3QZM9)
  D-ribose 5-phosphate + ATP = 5-phospho-alpha-D-ribose 1-diphosphate + AMP + H(+) [RHEA:15609]
